Organism: Roseovarius marisflavi. Proteins placed by automatic annotation (unreviewed entries).

Sub-pathway: CO(2) and formate from oxalate
Step 1 of 2: formyl-CoA transferase (EC 2.8.3.16). Genes: frc (SAMN05444414_1145, A0A1M7AKK5)
  formyl-CoA + oxalate = oxalyl-CoA + formate [RHEA:16545]

Pathway: oxalate degradation (metabolic intermediate degradation) in Roseovarius marisflavi.
